Organism: Verruconis gallopava. Proteins placed by automatic annotation (unreviewed entries).

Sub-pathway: (S)-tetrahydrodipicolinate from L-aspartate
Step 2 of 4: aspartate-semialdehyde dehydrogenase (EC 1.2.1.11). Genes: PV09_06776 (A0A0D1YMB4)
  L-aspartate 4-semialdehyde + phosphate + NADP(+) = 4-phospho-L-aspartate + NADPH + H(+) [RHEA:24284]

Pathway: L-lysine biosynthesis via DAP pathway (amino-acid biosynthesis) in Verruconis gallopava.
